Gut microbiome atlas model msp_1838: Primary bile acid biosynthesis
Organism: unclassified Fusobacterium (metagenomic species pangenome msp_1838)
4 reactions.
The model file names no subsystems; reactions are grouped by the subsystem or pathway that their identifiers have in BiGG, VMH, KEGG or MetaCyc, so a group may be only a fragment of its pathway.

- H2O + Taurocholate <-> Taurine + Cholate in the cytosol. Taurocholate amidohydrolase (EC 3.5.1.24), no gene assigned.
- H2O + Taurochenodeoxycholate <-> Taurine + Chenodiol in the cytosol. chenodeoxycholoyltaurine amidohydrolase (EC 3.5.1.24, 3.5.1.74), no gene assigned.
- H2O + Glycochenodeoxycholate <-> Glycine + Chenodiol in the cytosol. Glycochenodeoxycholate amidohydrolase (EC 3.5.1.24), no gene assigned.
- H2O + Glycocholate <-> Glycine + Cholate in the cytosol. Glycocholate amidohydrolase (EC 3.5.1.24), no gene assigned.